Pathway: Cationic antimicrobial peptide (CAMP) resistance - Pseudopropionibacterium propionicum
KEGG pathway ppc01503
Organism: Pseudopropionibacterium propionicum (Prokaryotes > Bacteria > Actinomycetota > Arachnia)
Genes are placed on KEGG's reference pathway by orthology. The organism may not use every step.
Class: Human Diseases > Drug resistance: antimicrobial

Interactions and regulation (reference wiring, genes placed by orthology)
- Key: -> activation, -| inhibition, => induced expression, =| repressed expression, --- binding, -+- dissociation, ..> indirect effect, -/- lost interaction, ... state change.
- dltD --- dltB
- dltC --- D-Alanine

Genes
- HMPREF9154_3067: putative D-alanine--poly(phosphoribitol) ligase, subunit 1 [K03367; EC 6.1.1.13]
- dltB (HMPREF9154_3068): D-alanyl-lipoteichoic acid biosynthesis protein DltB [K03739]
- dltC (HMPREF9154_3069): D-alanine--poly(phosphoribitol) ligase, subunit 2 [K14188; EC 6.1.1.13]
- dltD (HMPREF9154_3070): D-alanyl-lipoteichoic acid biosynthesis protein DltD [K03740]
